Organism: Solanum tuberosum
Source: MapMan bin assignment (Mercator4 v7, UniTato)

Genes assigned to this bin (3):
- Soltu.DM.01G035250
- Soltu.DM.08G029860
- Soltu.DM.12G008520

MapMan bin: Lipid metabolism > sphingolipid metabolism > ceramide biosynthesis > serine C-palmitoyltransferase activity > regulatory protein *(ORM1/2)
Identifier: 5.3.1.1.2
Parent bin: Lipid metabolism > sphingolipid metabolism > ceramide biosynthesis > serine C-palmitoyltransferase activity
